MapMan bin: Lipid metabolism > sphingolipid metabolism
Species: Lotus japonicus
Database: MapMan bin assignment (MapMan store resource 543)
Identifier: 5.4
Parent bin: Lipid metabolism
Child terms with annotated genes: Lipid metabolism > sphingolipid metabolism > ceramide biosynthesis (9); Lipid metabolism > sphingolipid metabolism > sphingolipid desaturation (4); Lipid metabolism > sphingolipid metabolism > complex sphingolipid biosynthesis (12); Lipid metabolism > sphingolipid metabolism > sphingolipid transport (6); Lipid metabolism > sphingolipid metabolism > sphingolipid phosphorylation (6); Lipid metabolism > sphingolipid metabolism > sphingolipid homeostasis (9)

Lipid metabolism > sphingolipid metabolism > ceramide biosynthesis (9):
lotjagi2g1v0287100, lotjagi2g1v0304600, lotjagi3g1v0398700, lotjagi4g1v0017900, lotjagi4g1v0074100, lotjagi4g1v0153300, lotjagi5g1v0029100, lotjagi5g1v0284700, lotjagi6g1v0333400

Lipid metabolism > sphingolipid metabolism > sphingolipid desaturation (4):
lotjagi2g1v0305100, lotjagi4g1v0176100, lotjagi4g1v0184800, lotjagi5g1v0043300

Lipid metabolism > sphingolipid metabolism > complex sphingolipid biosynthesis (12):
lotjagi5g1v0210300, lotjagi4g1v0445400, lotjagi2g1v0224700, lotjagi2g1v0153900, lotjagi6g1v0071400, lotjagi3g1v0219000, lotjagi5g1v0265900, lotjagi1g1v0079800, lotjagi1g1v0574200, lotjagi1g1v0783800, lotjagi4g1v0027100, lotjagi6g1v0268100

Lipid metabolism > sphingolipid metabolism > sphingolipid transport (6):
lotjagi5g1v0189300, lotjagi5g1v0340800, lotjagi6g1v0274000, lotjagi1g1v0170500, lotjagi1g1v0275700, lotjagi1g1v0707000

Lipid metabolism > sphingolipid metabolism > sphingolipid phosphorylation (6):
- lotjagi3g1v0099300
- lotjagi1g1v0743200
- lotjagi1g1v0481600
- lotjagi2g1v0236400
- lotjagi1g1v0531300
- lotjagi6g1v0338600

Lipid metabolism > sphingolipid metabolism > sphingolipid homeostasis (9):
lotjagi4g1v0009000 lotjagi6g1v0287500 lotjagi6g1v0135100 lotjagi4g1v0022700 lotjagi4g1v0001000 lotjagi6g1v0309300 lotjagi1g1v0010900 lotjagi6g1v0192400 lotjagi5g1v0163400
